RNA biosynthesis > RNA polymerase II-dependent transcription > RNA polymerase-II assembly and nuclear import > nuclear import factor (GPN3)
Ananas comosus, MapMan bin assignment (PLAZA 5.0)

Identifier: 15.3.1.5
Parent bin: RNA biosynthesis > RNA polymerase II-dependent transcription > RNA polymerase-II assembly and nuclear import

Genes assigned to this bin (1):
- LOC109729038 (GPN-loop GTPase 3)
